Pathway: Degradation of flavonoids - Marivita sp. tig00000067
KEGG pathway matg00946
Organism: Marivita sp. tig00000067 (Prokaryotes > Bacteria > Alphaproteobacteria > Marivita)
Projected from a reference pathway through KEGG orthologs, so not all of it need apply to this organism.
Class: Metabolism > Biosynthesis of other secondary metabolites

Flavonoids are polyphenolic compounds with the C6-C3-C6 skeleton structure. Natural flavonoids, including their O-glycoside and C-glycoside forms, are synthesized as plant secondary metabolites and thus ubiquitously found in foods of plant origin. Because of the potential health benefits of dietary flavonoids, there has been much interest in characterizing the involvement of gut microbiome and identifying key metabolites and their interactions. For example, equol metabolized from soy products is known to have estrogenic activity.

Reactions
* Daidzin => Daidzein. Daidzin + H2O <=> Daidzein + beta-D-Glucose (R13051, EC 3.2.1.21). Catalysed by beta-glucosidase: ACMVPR_06340.
* Genistin => Genistein. Genistin + H2O <=> Genistein + beta-D-Glucose (R13052, EC 3.2.1.21). Catalysed by beta-glucosidase: ACMVPR_06340.
* Isoquercitrin => Quercetin. Isoquercitrin + H2O <=> Quercetin + beta-D-Glucose (R13065, EC 3.2.1.21). Catalysed by beta-glucosidase: ACMVPR_06340.
* Naringenin 7-O-beta-D-glucoside => Naringenin. Naringenin 7-O-beta-D-glucoside + H2O <=> Naringenin + beta-D-Glucose (R13081, EC 3.2.1.21). Catalysed by beta-glucosidase: ACMVPR_06340.
